Lipid A biosynthesis in Chelativorans AA-79

Genome GCF_029457495.1 (Alphaproteobacteria); 9 of 9 orthologous groups present.

- LpxA, Acyl-[acyl carrier protein]--UDP-N-acetylglucosamine O-acyltransferase (COG1043; EC 2.3.1.129): PVE73_RS12895 (WP_277362641.1, 277 aa)
  a (3R)-hydroxyacyl-[ACP] + UDP-N-acetyl-alpha-D-glucosamine = a UDP-3-O-[(3R)-3-hydroxyacyl]-N-acetyl-alpha-D-glucosamine + holo-[ACP]
- LpxC, UDP-3-O-acyl-N-acetylglucosamine deacetylase (COG0774; EC 3.5.1.108): PVE73_RS10675 (WP_277367413.1, 316 aa)
  a UDP-3-O-[(3R)-3-hydroxyacyl]-N-acetyl-alpha-D-glucosamine + H2O = a UDP-3-O-[(3R)-3-hydroxyacyl]-alpha-D-glucosamine + acetate
- LpxD, UDP-3-O-[3-hydroxymyristoyl] glucosamine N-acyltransferase (COG1044; EC 2.3.1.191): PVE73_RS12885 (WP_277362640.1, 350 aa)
  a UDP-3-O-[(3R)-3-hydroxyacyl]-alpha-D-glucosamine + a (3R)-hydroxyacyl-[ACP] = a UDP-2-N,3-O-bis[(3R)-3-hydroxyacyl]-alpha-D-glucosamine + holo-[ACP] + H(+)
- LpxB, Lipid A disaccharide synthetase (COG0763; EC 2.4.1.182): PVE73_RS12905 (WP_277362643.1, 402 aa)
  a lipid X + a UDP-2-N,3-O-bis[(3R)-3-hydroxyacyl]-alpha-D-glucosamine = a lipid A disaccharide + UDP + H(+)
- LpxK, Tetraacyldisaccharide-1-P 4'-kinase (Lipid A 4'-kinase) (COG1663; EC 2.7.1.130): PVE73_RS20445 (WP_277364006.1, 343 aa)
  a lipid A disaccharide + ATP = a lipid IVA + ADP + H(+)
- KdsA, 3-deoxy-D-manno-octulosonic acid (KDO) 8-phosphate synthase (COG2877; EC 2.5.1.55): PVE73_RS13495 (WP_277362746.1, 276 aa)
  D-arabinose 5-phosphate + phosphoenolpyruvate + H2O = 3-deoxy-alpha-D-manno-2-octulosonate-8-phosphate + phosphate
- KdsB, CMP-2-keto-3-deoxyoctulosonic acid synthetase (COG1212; EC 2.7.7.38): PVE73_RS25780 (WP_277364962.1, 250 aa)
  3-deoxy-alpha-D-manno-oct-2-ulosonate + CTP = CMP-3-deoxy-beta-D-manno-octulosonate + diphosphate
- KdtA, 3-deoxy-D-manno-octulosonic-acid transferase (COG1519; EC 2.4.99.12;EC 2.4.99.13): PVE73_RS20450 (WP_277364007.1, 439 aa)
  a lipid IVA + CMP-3-deoxy-beta-D-manno-octulosonate = an alpha-Kdo-(2->6)-lipid IVA + CMP + H(+); an alpha-Kdo-(2->6)-lipid IVA + CMP-3-deoxy-beta-D-manno-octulosonate = an alpha-Kdo-(2->4)-alpha-Kdo-(2->6)-lipid IVA + CMP + H(+)
- LpxP, Palmitoleoyl-ACP: Kdo2-lipid-IV acyltransferase (COG1560; EC 2.3.1.242): PVE73_RS11190 (WP_277367006.1, 306 aa)
  (9Z)-hexadecenoyl-[ACP] + alpha-Kdo-(2->4)-alpha-Kdo-(2->6)-lipid IVA (E. coli) = (9Z)-hexadecenoyl-(Kdo)2-lipid IVA (E. coli) + holo-[ACP]
